# Cbr1l3
Organism: Rattus norvegicus (translated from human by orthology)
Evidence: text mining, prediction, high-throughput screens or automatic expansion of pathway diagrams; not curated as such by hand
Identifier: A0A0G2JSW9

Text-mined or predicted regulation:
1. Nfe2l2 (Nuclear factor erythroid 2-related factor 2) induces transcription of Cbr1l3 [ExTRI; PMID 23247010]
2. Transcription factors without a cited paper, each regulates transcription of Cbr1l3: Fos, Foxa1 [PAZAR, DoRothEA confidence D]